Organism: Neorhizobium lilium. Proteins placed by automatic annotation (unreviewed entries).

Sub-pathway: L-tryptophan from chorismate
Step 1 of 5: anthranilate synthase (EC 4.1.3.27). Genes: EPK99_08755 (A0A3S3RKM6)
  chorismate + L-glutamine = anthranilate + pyruvate + L-glutamate + H(+) [RHEA:21732]
Step 2 of 5: anthranilate phosphoribosyltransferase (EC 2.4.2.18). Genes: trpD (EPK99_16900, A0A444LC71)
  N-(5-phospho-beta-D-ribosyl)anthranilate + diphosphate = 5-phospho-alpha-D-ribose 1-diphosphate + anthranilate [RHEA:11768]
Step 3 of 5: phosphoribosylanthranilate isomerase (EC 5.3.1.24). Genes: trpF (EPK99_24305, A0A444LAN9)
  N-(5-phospho-beta-D-ribosyl)anthranilate = 1-(2-carboxyphenylamino)-1-deoxy-D-ribulose 5-phosphate [RHEA:21540]
Step 4 of 5: indole-3-glycerol-phosphate synthase (EC 4.1.1.48). Genes: trpC (EPK99_16905, A0A3S3VIL5)
  1-(2-carboxyphenylamino)-1-deoxy-D-ribulose 5-phosphate + H(+) = (1S,2R)-1-C-(indol-3-yl)glycerol 3-phosphate + CO2 + H2O [RHEA:23476]
Step 5 of 5: tryptophan synthase (EC 4.2.1.20). Genes: trpB (EPK99_24310, A0A3S4UII2), trpA (EPK99_24315, A0A444LAF9)
  (1S,2R)-1-C-(indol-3-yl)glycerol 3-phosphate + L-serine = D-glyceraldehyde 3-phosphate + L-tryptophan + H2O [RHEA:10532]

Pathway: L-tryptophan biosynthesis (amino-acid biosynthesis) in Neorhizobium lilium.
